Reactions with no subsystem in Idiomarina baltica OS145
Subsystem of EMBL GEMs Idiomarina baltica OS145, a genome-scale metabolic model of Idiomarina baltica OS145. It holds 13 reactions and 9 genes.

1. Arsenate reductase (thioredoxin) (ASR2), EC 1.20.4.4
   Arsenate + Reduced thioredoxin => Arsenite + H2O + Oxidized thioredoxin  (cytosol)
   Genes: WP_006955862.1

2. NAD(P)H-flavin oxidoreductase (FLDO), EC 1.5.1.39
   Reduced FMN + NADP+ => FMN + H+ + NADPH  (cytosol)
   Genes: WP_006954573.1

3. Flavodoxin reductase (NADPH) (FLDR), EC 1.19.1.1, 1.19.1.
   H+ + NADPH + Flavodoxin (oxidized) - obsolete => NADP+ + Flavodoxin (reduced) - obsolete  (cytosol)
   Genes: (WP_006953949.1 and WP_006955106.1) or (WP_006953949.1 and WP_006955500.1)

4. Glutaredoxin reductase (GRXR), EC 1.8.4.2
   Glutaredoxin (oxidized) + 2 Reduced glutathione => Glutaredoxin (reduced) + Oxidized glutathione  (cytosol)
   Genes: WP_006955353.1

5. SCYSSL (SCYSSL_1)
   2 Reduced glutathione + S-Sulfo-L-cysteine <=> L-Cysteine + Oxidized glutathione + H+ + Sulfite  (cytosol)

6. Biomass reaction (Growth)
   0.000215957 10-Formyltetrahydrofolate + 0.497466 L-Alanine + 0.000215957 S-Adenosyl-L-methionine + 0.286451 L-Arginine + 0.233442 L-Asparagine + 0.233442 L-Aspartate + 52.4155 ATP + 0.00504062 Calcium + 0.00504062 Chloride + 0.000557809 CoA + 9.68419e-05 Co2+ + 0.129292 CTP + 0.000686609 Cu2+ + 0.0886878 L-Cysteine + 0.0253397 DATP + 0.0261638 DCTP + 0.0261638 DGTP + 0.0253397 DTTP + 0.000215957 FAD + 0.00650293 Fe2+ + 0.00756142 Fe3+ + 0.254849 L-Glutamine + 0.254849 L-Glutamate + 0.59329 Glycine + 0.208303 GTP + 47.0666 H2O + 0.0917461 L-Histidine + 0.281354 L-Isoleucine + 0.189029 Potassium + 0.436303 L-Leucine + 0.332324 L-Lysine + 0.148832 L-Methionine + 0.00840103 Magnesium + 0.000215957 5,10-Methylenetetrahydrofolate + 0.000669178 Mn2+ + 9.68419e-05 Menaquinol 8 + 0.00177318 NAD+ + 0.000432883 NADP+ + 0.179414 L-Phenylalanine + 0.214074 L-Proline + 0.000215957 Pyridoxal 5'-phosphate + 0.000215957 Riboflavin + 0.208977 L-Serine + 0.004201 Sulfate + 0.000215957 5,6,7,8-Tetrahydrofolate + 0.000215957 Thiamine diphosphate + 0.245675 L-Threonine + 0.0550478 L-Tryptophan + 0.133541 L-Tyrosine + 0.0968419 Undecaprenyl-diphospho-N-acetylmuramoyl-(N-acetylglucosamine)-L-ala-D-glu-meso-2,6-diaminopimeloyl-D-ala-D-ala + 0.139553 UTP + 0.409798 L-Valine + 0.000330231 Zinc => 52.2462 ADP + 52.2462 H+ + 52.242 Phosphate + 0.749462 Diphosphate  (cytosol)

7. Acetohydroxy acid isomeroreductase (KARA1i), EC 1.1.1.86
   (S)-2-Acetolactate + H+ + NADPH => (R)-2,3-Dihydroxy-3-methylbutanoate + NADP+  (cytosol)

8. 3-ketoacyl-CoA thiolase (KAT2), EC 2.3.1.9
   3-Oxohexanoyl-CoA + CoA => Acetyl-CoA + Butanoyl-CoA  (cytosol)
   Genes: WP_006954125.1 or WP_006955144.1 or WP_006955270.1

9. 3-ketoacyl-CoA thiolase (KAT3), EC 2.3.1.9
   3-Oxooctanoyl-CoA + CoA => Acetyl-CoA + Hexanoyl-CoA (n-C6:0CoA)  (cytosol)
   Genes: WP_006954125.1 or WP_006955144.1

10. 3-ketoacyl-CoA thiolase (KAT4), EC 2.3.1.9
   3-Oxodecanoyl-CoA + CoA => Acetyl-CoA + Octanoyl-CoA (n-C8:0CoA)  (cytosol)
   Genes: WP_006954125.1 or WP_006955144.1

11. 3-ketoacyl-CoA thiolase (KAT5), EC 2.3.1.9
   3-Oxododecanoyl-CoA + CoA => Acetyl-CoA + Decanoyl-CoA (n-C10:0CoA)  (cytosol)
   Genes: WP_006954125.1 or WP_006955144.1

12. 3-ketoacyl-CoA thiolase (KAT6), EC 2.3.1.9
   3-Oxotetradecanoyl-CoA + CoA => Acetyl-CoA + Dodecanoyl-CoA (n-C12:0CoA)  (cytosol)
   Genes: WP_006954125.1 or WP_006955144.1

13. 3-ketoacyl-CoA thiolase (KAT7), EC 2.3.1.9
   3-Oxohexadecanoyl-CoA + CoA => Acetyl-CoA + Tetradecanoyl-CoA (n-C14:0CoA)  (cytosol)
   Genes: WP_006954125.1 or WP_006955144.1